pseudouridine degradation

Organism: Catharanthus roseus
Source: CroseusCyc enzyme list, placed on PMN pathways by enzyme name (computationally predicted pathway/genome database)

Identifier: PWY-6019
Pathway class: Purine Nucleotide Degradation
Evidence in the reference record: computational

Summary (from the reference record of this pathway):
A bewildering number of post-transcriptional modifications are introduced into cellular RNAs by different enzymes [PMID 12581659]. The most abundant post-transcriptional nucleobase modification in cellular RNAs is the isomerization of uridine to pseudouridine, which is carried out by the enzyme pseudouridine synthase in a reaction that does not require any cofactors. In pseudouridine uracil is bound to the to ribose through C5 rather than through N1 as is the case for uridine. The synthase severs the normal glycosidic C-N bond of uridine, flips the uracil moiety along its N3-C6 axis, and forms a glycosidic C-C bond with C5. Pseudouridine is one of few molecules that have a glycosidic C-C bond.

Pseudouridine synthases belong to four different families, which are represented in Escherichia coli by the truA, truB, rluA and rsuA. The only sequence element that is absolutely conserved among the four families of enzymes is a catalytic aspartic acid [PMID 9425056, 11720289, 10428788].

Pseudouridylation is found in organisms from all kingdoms. Mammalian rRNA contains about 100 pseudouridines per ribosome, and tRNAs contain an average of 3 - 4 pseudouridines. While many eukaryotes possess the ability to degrade pseudouridine, mammals appear to have lost this ability, and pseudouridine is excreted in their urine.

Pseudouridine has been shown to serve as a source of uracil for a strain of Escherichia coli that is deficient in pyrimidine synthesis [PMID 4882030]. It was shown that pseudouridine was first phosphorylated by a kinase to pseudouridine 5'-phosphate [PMID 4334133], followed by hydrolysis to D-ribose 5-phosphate and uracil [PMID 4912525]. The genes encoding these two enzymes have been discovered in Escherichia coli UTI89, a uropathogenic strain [PMID 18591240]. The genes were cloned, and the enzymes were purified and characterized, conforming the proposed function.

Similar genes were found in the genomes of many bacteria and almost all eukaryotes [PMID 18591240].

Steps:
1. pseudouridine + ATP => H+ + pseudouridine 5'-phosphate + ADP (EC 2.7.1.83; PSEUDOURIDINE-KINASE-RXN)
   enzyme: pseudouridine kinase, encoded by CRO_110780
2. H2O + pseudouridine 5'-phosphate => D-ribofuranose 5-phosphate + uracil (EC 4.2.1.70; RXN0-5398)
   enzyme: pseudouridine-5'-phosphate glycosidase, encoded by CRO_117378, CRO_106643, CRO_136748

Genes (4): CRO_110780, CRO_117378, CRO_106643, CRO_136748
